L-arginine biosynthesis in Blastococcus tunisiensis

Class: Amino-acid biosynthesis. Proteins placed by automatic annotation (unreviewed entries).

Sub-pathway: N(2)-acetyl-L-ornithine from L-glutamate
Step 1 of 4: amino-acid N-acetyltransferase (EC 2.3.1.1); glutamate N-acetyltransferase (EC 2.3.1.35). Genes: argJ (SAMN05216574_111157, A0A1I2HTN0)
  L-glutamate + acetyl-CoA = N-acetyl-L-glutamate + CoA + H(+) [RHEA:24292]
  N(2)-acetyl-L-ornithine + L-glutamate = N-acetyl-L-glutamate + L-ornithine [RHEA:15349]
Step 2 of 4: acetylglutamate kinase (EC 2.7.2.8). Genes: argB (SAMN05216574_111158, A0A1I2HTW9)
  N-acetyl-L-glutamate + ATP = N-acetyl-L-glutamyl 5-phosphate + ADP [RHEA:14629]
Step 3 of 4: N-acetyl-gamma-glutamyl-phosphate reductase (EC 1.2.1.38). Genes: argC (SAMN05216574_111156, A0A1I2HTK0)
  N-acetyl-L-glutamate 5-semialdehyde + phosphate + NADP(+) = N-acetyl-L-glutamyl 5-phosphate + NADPH + H(+) [RHEA:21588]
Step 4 of 4: acetylornithine transaminase (EC 2.6.1.11). Genes: argD (SAMN05216574_111159, A0A1I2HSF5)
  N(2)-acetyl-L-ornithine + 2-oxoglutarate = N-acetyl-L-glutamate 5-semialdehyde + L-glutamate [RHEA:18049]

Sub-pathway: carbamoyl phosphate from bicarbonate
Step 1 of 1: carbamoyl-phosphate synthase (glutamine-hydrolyzing) (EC 6.3.5.5). Genes: carA (SAMN05216574_11175, A0A1I2HPD5)
  hydrogencarbonate + L-glutamine + 2 ATP + H2O = carbamoyl phosphate + L-glutamate + 2 ADP + phosphate + 2 H(+) [RHEA:18633]
  L-glutamine + H2O = L-glutamate + NH4(+) [RHEA:15889]
Step 1 of 1: carbamoyl-phosphate synthase (glutamine-hydrolyzing) (EC 6.3.5.5); carbamoyl-phosphate synthase (ammonia) (EC 6.3.4.16). Genes: carB (SAMN05216574_11176, A0A1I2HPG1)
  hydrogencarbonate + L-glutamine + 2 ATP + H2O = carbamoyl phosphate + L-glutamate + 2 ADP + phosphate + 2 H(+) [RHEA:18633]
  hydrogencarbonate + NH4(+) + 2 ATP = carbamoyl phosphate + 2 ADP + phosphate + 2 H(+) [RHEA:18029]

Sub-pathway: L-arginine from L-ornithine and carbamoyl phosphate
Step 2 of 3: argininosuccinate synthase (EC 6.3.4.5). Genes: argG (SAMN05216574_11643, A0A1I2JFN4)
  L-citrulline + L-aspartate + ATP = 2-(N(omega)-L-arginino)succinate + AMP + diphosphate + H(+) [RHEA:10932]
Step 3 of 3: argininosuccinate lyase (EC 4.3.2.1). Genes: argH (SAMN05216574_111162, A0A1I2HT63)
  2-(N(omega)-L-arginino)succinate = fumarate + L-arginine [RHEA:24020]

Not placed at a step:
Other members. Genes: argR (SAMN05216574_111161, A0A1I2HSZ9)
